# beta-Lactam resistance - Petrimonas mucosa
KEGG pathway pmuc01501
Organism: Petrimonas mucosa (Prokaryotes > Bacteria > Bacteroidota > Petrimonas)
Genes are placed on KEGG's reference pathway by orthology. The organism may not use every step.
Class: Human Diseases > Drug resistance: antimicrobial

The beta-lactam antibiotics are the most widely used group of antibiotics, which exert their effect by interfering with the structural crosslinking of peptidoglycans in bacterial cell walls. Over the past decades, a rapid increase in the number of beta-lactam-resistant clinical isolates is observed. Bacterial resistance to beta-lactam antibiotics can be achieved by any of the following strategies: producing inactivating enzymes called beta-lactamases, altering the beta-lactam targets of penicillin-binding proteins (PBPs), reducing transport of beta-lactams into the periplasmic space via changes in porins, and using the mechanisms for exclusion of beta-lactams by way of efflux pumps. Resistance may result from intrinsic properties of organisms, through gene mutations, and through plasmid- and transposon-specified genes.

## Interactions and regulation (reference wiring, genes placed by orthology)
* Key: -> activation, -| inhibition, => induced expression, =| repressed expression, --- binding, -+- dissociation, ..> indirect effect, -/- lost interaction, ... state change.
* nagZ -| ING2E5A_2529 [blaI]/ING2E5A_2777 [blaI] (indirect effect)
* beta-Lactam antibiotics -| pbpF; mrdA; pbpB; the complex of nolG1/mdtC/nolG5 + mdtA_1/mdtA_3/ING2E5A_2201 [acrA] + prtF group (prtF, nodT, aprF, ING2E5A_0542 [tolC], ING2E5A_0582 [tolC], ING2E5A_2199 [tolC])
* beta-Lactam antibiotics -> ING2E5A_1816 [ampG] (indirect effect)
* ING2E5A_1816 [ampG] -> nagZ (indirect effect)

## Genes
* ING2E5A_1816: Beta-lactamase induction signal transducer [K08218]
* nagZ (ING2E5A_1767): Beta-hexosaminidase [K01207; EC 3.2.1.52]
* ING2E5A_2529: putative protein [K02171]
* ING2E5A_2777: putative protein [K02171]
* mdtA_1 (ING2E5A_0583): Multidrug resistance protein MdtA [K03585]
* ING2E5A_2201: putative protein HI_0894 [K03585]
* mdtA_3 (ING2E5A_2307): Multidrug resistance protein MdtA [K03585]
* nolG1 (ING2E5A_0584): Nodulation protein NolG [K18138]
* mdtC (ING2E5A_2200): Multidrug resistance protein MdtC [K18138]
* nolG5 (ING2E5A_2306): Nodulation protein NolG [K18138]
* ING2E5A_0542: putative protein [K12340]
* ING2E5A_0582: Outer membrane efflux protein [K12340]
* prtF (ING2E5A_0770): Proteases secretion protein PrtF [K12340]
* nodT (ING2E5A_2124): Nodulation protein T [K12340]
* ING2E5A_2199: putative protein [K12340]
* aprF (ING2E5A_2308): Alkaline protease secretion protein AprF [K12340]
* pbpF (ING2E5A_2530): Penicillin-binding protein 1F [K05366; EC 2.4.99.28, 3.4.16.4]
* mrdA (ING2E5A_1502): Penicillin-binding protein 2 [K05515; EC 3.4.16.4]
* pbpB (ING2E5A_2582): Penicillin-binding protein PbpB [K03587; EC 3.4.16.4]
